A KEGG organism pathway
Organism: Chryseobacterium nepalense (Prokaryotes > Bacteria > Bacteroidota > Chryseobacterium)
The steps and any description are KEGG's general ones. This genome's genes are matched to them by orthology.

[Reaction sequence 1]
Step 1: Pyruvate + Thiamin diphosphate => 2-(alpha-Hydroxyethyl)thiamine diphosphate. Pyruvate + Thiamin diphosphate <=> 2-(alpha-Hydroxyethyl)thiamine diphosphate + CO2 (R00014, EC 1.2.4.1). Catalysed by pyruvate dehydrogenase E1 component subunit alpha: pdhA (M0D58_03130); pyruvate dehydrogenase E1 component subunit beta: M0D58_15150.
Step 2: 2-(alpha-Hydroxyethyl)thiamine diphosphate + Enzyme N6-(lipoyl)lysine <=> [Dihydrolipoyllysine-residue acetyltransferase] S-acetyldihydrolipoyllysine + Thiamin diphosphate (R03270, EC 1.2.4.1). Catalysed by pyruvate dehydrogenase E1 component subunit alpha: pdhA; pyruvate dehydrogenase E1 component subunit beta: M0D58_15150.
Step 3: [Dihydrolipoyllysine-residue acetyltransferase] S-acetyldihydrolipoyllysine <=> Acetyl-CoA + Enzyme N6-(dihydrolipoyl)lysine. Acetyl-CoA + Enzyme N6-(dihydrolipoyl)lysine <=> CoA + [Dihydrolipoyllysine-residue acetyltransferase] S-acetyldihydrolipoyllysine (R02569, EC 2.3.1.12). Catalysed by pyruvate dehydrogenase E2 component (dihydrolipoyllysine-residue acetyltransferase): M0D58_03125.
Alternative to steps 1-3: Pyruvate => Acetyl-CoA. Pyruvate + CoA + NAD+ <=> Acetyl-CoA + CO2 + NADH + H+ (R00209, EC 1.2.1.104). Catalysed by pyruvate dehydrogenase E1 component subunit alpha: pdhA; pyruvate dehydrogenase E1 component subunit beta: M0D58_15150; dihydrolipoyl dehydrogenase: lpdA (M0D58_03895), lpdA (M0D58_05510); pyruvate dehydrogenase E2 component (dihydrolipoyllysine-residue acetyltransferase): M0D58_03125.
Step 4: Enzyme N6-(dihydrolipoyl)lysine <=> Enzyme N6-(lipoyl)lysine. Enzyme N6-(dihydrolipoyl)lysine + NAD+ <=> Enzyme N6-(lipoyl)lysine + NADH + H+ (R07618, EC 1.8.1.4). Catalysed by dihydrolipoyl dehydrogenase: lpdA.

[Reaction sequence 2]
Step 1: Phosphoenolpyruvate + CO2 => Oxaloacetate. Orthophosphate + Oxaloacetate <=> H2O + Phosphoenolpyruvate + CO2 (R00345, EC 4.1.1.31). Catalysed by phosphoenolpyruvate carboxylase: M0D58_00210.
Step 2: Oxaloacetate <=> (S)-Malate. (S)-Malate + NAD+ <=> Oxaloacetate + NADH + H+ (R00342, EC 1.1.1.37). Catalysed by malate dehydrogenase: M0D58_15840.

[Further reactions]
(S)-Malate <=> Pyruvate + CO2. (S)-Malate + NADP+ <=> Pyruvate + CO2 + NADPH + H+ (R00216, EC 1.1.1.40). Catalysed by malate dehydrogenase (oxaloacetate-decarboxylating)(NADP+): M0D58_14080.
Phosphoenolpyruvate => Pyruvate. ATP + Pyruvate <=> ADP + Phosphoenolpyruvate (R00200, EC 2.7.1.40). Catalysed by pyruvate kinase: pyk (M0D58_08880).
Acetate <=> Acetyl adenylate. ATP + Acetate <=> Diphosphate + Acetyl adenylate (R00316, EC 6.2.1.1). Catalysed by acetyl-CoA synthetase: acs (M0D58_00355).
Acetyl adenylate <=> Acetyl-CoA. Acetyl adenylate + CoA <=> AMP + Acetyl-CoA (R00236, EC 6.2.1.1). Catalysed by acetyl-CoA synthetase: acs.
Acetyl-CoA => Acetoacetyl-CoA. 2 Acetyl-CoA <=> CoA + Acetoacetyl-CoA (R00238, EC 2.3.1.9). Catalysed by acetyl-CoA C-acetyltransferase: M0D58_03460, M0D58_12275.
Pyruvate => Acetate. Pyruvate + Ubiquinone + H2O <=> Acetate + Ubiquinol + CO2 (R03145, EC 1.2.5.1). Catalysed by pyruvate dehydrogenase (quinone): M0D58_11975.
Acetyl-CoA => Malonyl-CoA. ATP + Acetyl-CoA + HCO3- <=> ADP + Orthophosphate + Malonyl-CoA (R00742, EC 6.4.1.2). Catalysed by acetyl-CoA carboxylase, biotin carboxylase subunit: accC (M0D58_09270); acetyl-CoA carboxylase carboxyl transferase subunit alpha: M0D58_09335; acetyl-CoA carboxylase carboxyl transferase subunit beta: accD (M0D58_10865); acetyl-CoA carboxylase biotin carboxyl carrier protein: accB (M0D58_09265).
Acetyl-CoA => alpha-Isopropylmalate. alpha-Isopropylmalate + CoA <=> Acetyl-CoA + 3-Methyl-2-oxobutanoic acid + H2O (R01213, EC 2.3.3.13). Catalysed by 2-isopropylmalate synthase: M0D58_02770.
Oxaloacetate <=> Phosphoenolpyruvate. ATP + Oxaloacetate <=> ADP + Phosphoenolpyruvate + CO2 (R00341, EC 4.1.1.49). Catalysed by phosphoenolpyruvate carboxykinase (ATP): pckA (M0D58_12915).
Phosphoenolpyruvate => Pyruvate. Nucleoside triphosphate + Pyruvate <=> NDP + Phosphoenolpyruvate (R02320, EC 2.7.1.40). Catalysed by pyruvate kinase: pyk.
(S)-Malate <=> Fumarate. (S)-Malate <=> Fumarate + H2O (R01082, EC 4.2.1.2). Catalysed by fumarate hydratase, class I: M0D58_10325; fumarate hydratase, class II: fumC (M0D58_10330).
(S)-Malate <=> Oxaloacetate. (S)-Malate + FAD <=> Oxaloacetate + FADH2 (R01257, EC 1.1.5.4). Catalysed by malate dehydrogenase (quinone): mqo (M0D58_07560).
(S)-Lactate => Pyruvate. (S)-Lactate + 2 Ferricytochrome c <=> Pyruvate + 2 Ferrocytochrome c + 2 H+ (R00196, EC 1.1.2.3). Catalysed by L-lactate dehydrogenase (cytochrome): M0D58_00845.
Ethanol <=> Acetaldehyde. Ethanol + NADP+ <=> Acetaldehyde + NADPH + H+ (R00746, EC 1.1.1.2). Catalysed by alcohol dehydrogenase (NADP+): M0D58_08610.
Acetaldehyde <=> Acetate. Acetaldehyde + NADP+ + H2O <=> Acetate + NADPH + H+ (R00711, EC 1.2.1.-). Catalysed by aldehyde dehydrogenase: M0D58_16130.
Ethanol <=> Acetaldehyde. Ethanol + NAD+ <=> Acetaldehyde + NADH + H+ (R00754, EC 1.1.1.1). Catalysed by alcohol dehydrogenase, propanol-preferring: adhP (M0D58_16135).
(R)-S-Lactoylglutathione => (R)-Lactate. (R)-S-Lactoylglutathione + H2O <=> Glutathione + (R)-Lactate (R01736, EC 3.1.2.6). Catalysed by hydroxyacylglutathione hydrolase: M0D58_04775, M0D58_11955, M0D58_14765.
(R)-S-Lactoylglutathione <=> Methylglyoxal. (R)-S-Lactoylglutathione <=> Glutathione + Methylglyoxal (R02530, EC 4.4.1.5). Catalysed by lactoylglutathione lyase: M0D58_07690.

Name of this pathway: Pyruvate metabolism - Chryseobacterium nepalense
KEGG pathway cnp00620
Class: Metabolism > Carbohydrate metabolism

[Modules complete in this genome]
CAM (Crassulacean acid metabolism), dark (M00168)
Pyruvate oxidation, pyruvate => acetyl-CoA (M00307)
